Psychrobacter_glaciei_S2_bc02_testmultiplegenomes (TheMEMOLab/SalmonMicrobialGenomeAtlas_SMGA): biotin biosynthesis I
Organism: Psychrobacter glaciei
8 reactions and 8 genes.
The model file names no subsystems; reactions are grouped by the subsystem or pathway that their identifiers have in BiGG, VMH, KEGG or MetaCyc, so a group may be only a fragment of its pathway.

reaction | equation | compartment | EC | gene rule | PMID
R_rxn17731: biotin synthase | 2 S-Adenosyl-L-methionine + L-Cysteine + Dethiobiotin → 2 L-Methionine + L-Alanine + Biotin + 2 5'-Deoxyadenosine | cytosol | 2.8.1.6 | Psychrobacter_glaciei_S2_bc02__testmultiplegenomes.RAST.CDS.1544 | -
R_rxn47768: 3 oxo glutaryl acp methyl ester synthase | Malonyl-[acyl-carrier protein] + Malonyl-acp-methyl-ester ⇌ CO2 + ACP + 3-Ketoglutaryl-ACP-methyl-ester | cytosol | - | Psychrobacter_glaciei_S2_bc02__testmultiplegenomes.RAST.CDS.1596 or (Psychrobacter_glaciei_S2_bc02__testmultiplegenomes.RAST.CDS.1693 or Psychrobacter_glaciei_S2_bc02__testmultiplegenomes.RAST.CDS.1694) | -
R_rxn21857: 3 oxo glutaryl acp methyl ester reductase | H+ + Nicotinamide adenine dinucleotide phosphate - reduced + 3-Ketoglutaryl-ACP-methyl-ester ⇌ Nicotinamide adenine dinucleotide phosphate + 3-Hydroxyglutaryl-ACP-methyl-ester | cytosol | 1.1.1.100 | Psychrobacter_glaciei_S2_bc02__testmultiplegenomes.RAST.CDS.2748 | -
R_rxn21858: RXN 11477c | 3-Hydroxyglutaryl-ACP-methyl-ester → H2O + Enoylglutaryl-ACP-methyl-esters | cytosol | 4.2.1.59 | Psychrobacter_glaciei_S2_bc02__testmultiplegenomes.RAST.CDS.1112 or Psychrobacter_glaciei_S2_bc02__testmultiplegenomes.RAST.CDS.1113 | -
R_rxn21859: RXN 11478c | H+ + Nicotinamide adenine dinucleotide phosphate - reduced + Enoylglutaryl-ACP-methyl-esters ⇌ Nicotinamide adenine dinucleotide phosphate + Glutaryl-ACP-methyl-esters | cytosol | 1.3.1.10 | Psychrobacter_glaciei_S2_bc02__testmultiplegenomes.RAST.CDS.619 | -
R_rxn21860: RXN 11479c | Malonyl-[acyl-carrier protein] + Glutaryl-ACP-methyl-esters → CO2 + ACP + 3-Ketopimeloyl-ACP-methyl-esters | cytosol | 2.3.1.41 | Psychrobacter_glaciei_S2_bc02__testmultiplegenomes.RAST.CDS.1596 | -
R_rxn21861: 3 oxo pimeloyl acp methyl ester reductase | H+ + Nicotinamide adenine dinucleotide phosphate - reduced + 3-Ketopimeloyl-ACP-methyl-esters ⇌ Nicotinamide adenine dinucleotide phosphate + 3-hydroxypimeloyl-ACP-methyl-esters | cytosol | 1.1.1.100 | Psychrobacter_glaciei_S2_bc02__testmultiplegenomes.RAST.CDS.2748 | -
R_rxn21862: RXN 11481c | 3-hydroxypimeloyl-ACP-methyl-esters → H2O + Enoylpimeloyl-ACP-methyl-esters | cytosol | 4.2.1.59 | Psychrobacter_glaciei_S2_bc02__testmultiplegenomes.RAST.CDS.1112 or Psychrobacter_glaciei_S2_bc02__testmultiplegenomes.RAST.CDS.1113 | -